ecModel_batch_improved (Yeast-Species-GEMs, ec_Lachancea_fermentati_GEM): genome-scale metabolic model of Lachancea fermentati
The Consensus Genome-Scale Metabolic Model of Yeast

The model has 6486 reactions, 3229 metabolites and 996 genes. Metabolites by compartment: cytoplasm 1267, mitochondrion 333, endoplasmic reticulum membrane 275, extracellular 266, lipid particle 170, mitochondrial membrane 145, endoplasmic reticulum 144, cell envelope 129, peroxisome 126, Golgi membrane 87, vacuolar membrane 86, nucleus 85, Golgi 61, vacuole 55.

Subsystems (reactions, genes):
- Reactions with no subsystem: 3516, 670
- Biosynthesis of secondary metabolites: 824, 256
- Glycerophospholipid metabolism: 794, 33
- Exchange and demand reactions: 495, 0
- Glycerolipid metabolism: 443, 26
- Biosynthesis of antibiotics: 441, 186
- Biosynthesis of amino acids: 237, 101
- Phosphatidylinositol signaling system: 228, 20
- Carbon metabolism: 213, 89
- Inositol phosphate metabolism: 198, 19
- Fatty acid degradation: 137, 16
- Fatty acid metabolism: 136, 17
- Gluconeogenesis: 131, 50
- Glycolysis: 131, 50
- Steroid biosynthesis: 131, 21
- Peroxisome: 124, 19
- 2-Oxocarboxylic acid metabolism: 120, 31
- Purine metabolism: 115, 50
- Pyrimidine metabolism: 87, 29
- Terpenoid backbone biosynthesis: 84, 14
- Sphingolipid metabolism: 78, 10
- Biosynthesis of unsaturated fatty acids: 73, 8
- Glyoxylate and dicarboxylate metabolism: 70, 28
- Cysteine and methionine metabolism: 67, 35
- Pyruvate metabolism: 64, 44
- Tyrosine metabolism: 64, 21
- Citrate cycle (TCA cycle): 64, 28
- Valine, leucine and isoleucine degradation: 59, 18
- Glycine, serine and threonine metabolism: 59, 35
- Fatty acid biosynthesis: 59, 8
- One carbon pool by folate: 48, 19
- Amino sugar and nucleotide sugar metabolism: 47, 22
- Glutathione metabolism: 47, 20
- Alanine, aspartate and glutamate metabolism: 43, 25
- Phenylalanine, tyrosine and tryptophan biosynthesis: 42, 19
- Arginine and proline metabolism: 41, 18
- Nicotinate and nicotinamide metabolism: 40, 21
- Pentose phosphate pathway: 39, 19
- Starch and sucrose metabolism: 39, 28
- Aminoacyl-tRNA biosynthesis: 39, 37
- Arginine biosynthesis: 36, 17
- MAPK signaling pathway - yeast: 36, 16
- Tryptophan metabolism: 35, 22
- Fructose and mannose metabolism: 35, 18
- Fatty acid elongation: 35, 5
- Valine, leucine and isoleucine biosynthesis: 34, 11
- Galactose metabolism: 34, 16
- Propanoate metabolism: 33, 24
- Lysine biosynthesis: 32, 14
- Autophagy - yeast: 32, 12
- Pantothenate and CoA biosynthesis: 31, 17
- Phenylalanine metabolism: 30, 16
- Endocytosis: 24, 2
- Sulfur metabolism: 19, 34
- Lysine degradation: 19, 14
- Histidine metabolism: 19, 13
- beta-Alanine metabolism: 18, 16
- Phosphonate and phosphinate metabolism: 18, 3
- Phagosome: 18, 17
- Butanoate metabolism: 17, 9
- Selenocompound metabolism: 16, 12
- Pentose and glucuronate interconversions: 16, 14
- Oxidative phosphorylation: 16, 55
- Mitophagy - yeast: 16, 1
- AGE-RAGE signaling pathway in diabetic complications: 16, 1
- Porphyrin and chlorophyll metabolism: 14, 13
- Folate biosynthesis: 13, 8
- Ubiquinone and other terpenoid-quinone biosynthesis: 13, 11
- Thiamine metabolism: 13, 9
- Glycosylphosphatidylinositol (GPI)-anchor biosynthesis: 12, 8
- Longevity regulating pathway - multiple species: 11, 9
- Riboflavin metabolism: 10, 10
- ABC transporters: 10, 2
- Vitamin B6 metabolism: 9, 4
- Biotin metabolism: 9, 5
- RNA degradation: 8, 4
- Autophagy - other: 8, 2
- C5-Branched dibasic acid metabolism: 7, 3
- Synthesis and degradation of ketone bodies: 6, 2
- Meiosis - yeast: 5, 9
- Nitrogen metabolism: 4, 4
- Monobactam biosynthesis: 3, 3
- Sesquiterpenoid and triterpenoid biosynthesis: 3, 2
- Atrazine degradation: 2, 2
- Various types of N-glycan biosynthesis: 2, 8
- Other types of O-glycan biosynthesis: 2, 11
- N-Glycan biosynthesis: 2, 2
- Carbapenem biosynthesis: 2, 2
- Taurine and hypotaurine metabolism: 2, 2
- Cell cycle - yeast: 1, 3
- Mannose type O-glycan biosynthesis: 1, 4

Biomass reaction biomass pseudoreaction: 55.3 ATP + 55.3 H2O + lipid + protein + carbohydrate + RNA + DNA + cofactor + ion => 55.3 ADP + biomass + 55.3 H+ + 55.3 phosphate